A KEGG organism pathway
Organism: Streptomyces tubercidicus (Prokaryotes > Bacteria > Actinomycetota > Streptomyces)
Projected from a reference pathway through KEGG orthologs, so not all of it need apply to this organism.

## Reaction sequence 1 (genes listed for only part of it)
Step 1: Acetyl-CoA <=> Malonyl-CoA. ATP + Acetyl-CoA + HCO3- <=> ADP + Orthophosphate + Malonyl-CoA (R00742, EC 6.4.1.2). Catalysed by acetyl-CoA/propionyl-CoA/long-chain acyl-CoA carboxylase, biotin carboxylase, biotin carboxyl carrier protein: STRTU_002549.
Step 2: Malonyl-CoA => Malonyl-[acyl-carrier protein]. Malonyl-CoA + Acyl-carrier protein <=> CoA + Malonyl-[acyl-carrier protein] (R01626, EC 2.3.1.39). Catalysed by [acyl-carrier-protein] S-malonyltransferase: STRTU_004944.
Step 3: From the substrate of step 1: Acetyl-CoA => Acetyl-[acyl-carrier protein]. Reaction R01624. No gene is listed for this step.
Step 4: Acetyl-[acyl-carrier protein] + Malonyl-[acyl-carrier protein] => Acetoacetyl-[acp]. Acetyl-[acyl-carrier protein] + Malonyl-[acyl-carrier protein] <=> Acetoacetyl-[acp] + CO2 + Acyl-carrier protein (R04355, EC 2.3.1.179). Catalysed by 3-oxoacyl-[acyl-carrier-protein] synthase II: fabF (STRTU_004941).
Alternative to steps 3-4: Acetyl-CoA + Malonyl-[acyl-carrier protein] => Acetoacetyl-[acp]. Acetyl-CoA + Malonyl-[acyl-carrier protein] <=> Acetoacetyl-[acp] + CoA + CO2 (R10707, EC 2.3.1.180). Catalysed by 3-oxoacyl-[acyl-carrier-protein] synthase III: STRTU_001458, STRTU_002267, STRTU_004943.

## Further reactions
Acetoacetyl-[acp] <=> (3R)-3-Hydroxybutanoyl-[acyl-carrier protein]. (3R)-3-Hydroxybutanoyl-[acyl-carrier protein] + NADP+ <=> Acetoacetyl-[acp] + NADPH + H+ (R04533, EC 1.1.1.100). Catalysed by 3-oxoacyl-[acyl-carrier protein] reductase: STRTU_001192, STRTU_001203, STRTU_001268, STRTU_001269, STRTU_001322, STRTU_001510, STRTU_004256, STRTU_005545, fabG (STRTU_005572), STRTU_005765, fabG (STRTU_006464).
But-2-enoyl-[acyl-carrier protein] <=> Butyryl-[acp]. Butyryl-[acp] + NAD+ <=> But-2-enoyl-[acyl-carrier protein] + NADH + H+ (R04429, EC 1.3.1.9). Catalysed by enoyl-[acyl-carrier protein] reductase / trans-2-enoyl-CoA reductase (NAD+): fabV (STRTU_006955).
Butyryl-[acp] + Malonyl-[acyl-carrier protein] => 3-Oxohexanoyl-[acp]. Butyryl-[acp] + Malonyl-[acyl-carrier protein] <=> 3-Oxohexanoyl-[acp] + CO2 + Acyl-carrier protein (R04952, EC 2.3.1.179). Catalysed by 3-oxoacyl-[acyl-carrier-protein] synthase II: fabF.
3-Oxohexanoyl-[acp] <=> (3R)-3-Hydroxyhexanoyl-[acyl-carrier protein]. (3R)-3-Hydroxyhexanoyl-[acyl-carrier protein] + NADP+ <=> 3-Oxohexanoyl-[acp] + NADPH + H+ (R04953, EC 1.1.1.100). Catalysed by 3-oxoacyl-[acyl-carrier protein] reductase: STRTU_001192, STRTU_001203, STRTU_001268, STRTU_001269, STRTU_001322, STRTU_001510, STRTU_004256, STRTU_005545, fabG, STRTU_005765.
trans-Hex-2-enoyl-[acp] <=> Hexanoyl-[acp]. Hexanoyl-[acp] + NAD+ <=> trans-Hex-2-enoyl-[acp] + NADH + H+ (R04955, EC 1.3.1.9). Catalysed by enoyl-[acyl-carrier protein] reductase / trans-2-enoyl-CoA reductase (NAD+): fabV.
Hexanoyl-[acp] + Malonyl-[acyl-carrier protein] => 3-Oxooctanoyl-[acp]. Hexanoyl-[acp] + Malonyl-[acyl-carrier protein] <=> 3-Oxooctanoyl-[acp] + CO2 + Acyl-carrier protein (R04957, EC 2.3.1.179). Catalysed by 3-oxoacyl-[acyl-carrier-protein] synthase II: fabF.
3-Oxooctanoyl-[acp] <=> (3R)-3-Hydroxyoctanoyl-[acyl-carrier protein]. (3R)-3-Hydroxyoctanoyl-[acyl-carrier protein] + NADP+ <=> 3-Oxooctanoyl-[acp] + NADPH + H+ (R04536, EC 1.1.1.100). Catalysed by 3-oxoacyl-[acyl-carrier protein] reductase: STRTU_001192, STRTU_001203, STRTU_001268, STRTU_001269, STRTU_001322, STRTU_001510, STRTU_004256, STRTU_005545, fabG, STRTU_005765.
trans-Oct-2-enoyl-[acp] <=> Octanoyl-[acp]. Octanoyl-[acp] + NAD+ <=> trans-Oct-2-enoyl-[acp] + NADH + H+ (R04958, EC 1.3.1.9). Catalysed by enoyl-[acyl-carrier protein] reductase / trans-2-enoyl-CoA reductase (NAD+): fabV.
Octanoyl-[acp] + Malonyl-[acyl-carrier protein] => 3-Oxodecanoyl-[acp]. Octanoyl-[acp] + Malonyl-[acyl-carrier protein] <=> 3-Oxodecanoyl-[acp] + CO2 + Acyl-carrier protein (R04960, EC 2.3.1.179). Catalysed by 3-oxoacyl-[acyl-carrier-protein] synthase II: fabF.
3-Oxodecanoyl-[acp] <=> (3R)-3-Hydroxydecanoyl-[acyl-carrier protein]. (3R)-3-Hydroxydecanoyl-[acyl-carrier protein] + NADP+ <=> 3-Oxodecanoyl-[acp] + NADPH (R04534, EC 1.1.1.100). Catalysed by 3-oxoacyl-[acyl-carrier protein] reductase: STRTU_001192, STRTU_001203, STRTU_001268, STRTU_001269, STRTU_001322, STRTU_001510, STRTU_004256, STRTU_005545, fabG, STRTU_005765.
trans-Dec-2-enoyl-[acp] <=> Decanoyl-[acp]. Decanoyl-[acp] + NAD+ <=> trans-Dec-2-enoyl-[acp] + NADH + H+ (R04961, EC 1.3.1.9). Catalysed by enoyl-[acyl-carrier protein] reductase / trans-2-enoyl-CoA reductase (NAD+): fabV.
Decanoyl-[acp] + Malonyl-[acyl-carrier protein] => 3-Oxododecanoyl-[acp]. Decanoyl-[acp] + Malonyl-[acyl-carrier protein] <=> 3-Oxododecanoyl-[acp] + CO2 + Acyl-carrier protein (R04963, EC 2.3.1.179). Catalysed by 3-oxoacyl-[acyl-carrier-protein] synthase II: fabF.
3-Oxododecanoyl-[acp] <=> (3R)-3-Hydroxydodecanoyl-[acyl-carrier protein]. (3R)-3-Hydroxydodecanoyl-[acyl-carrier protein] + NADP+ <=> 3-Oxododecanoyl-[acp] + NADPH + H+ (R04964, EC 1.1.1.100). Catalysed by 3-oxoacyl-[acyl-carrier protein] reductase: STRTU_001192, STRTU_001203, STRTU_001268, STRTU_001269, STRTU_001322, STRTU_001510, STRTU_004256, STRTU_005545, fabG, STRTU_005765.
trans-Dodec-2-enoyl-[acp] <=> Dodecanoyl-[acyl-carrier protein]. Dodecanoyl-[acyl-carrier protein] + NAD+ <=> trans-Dodec-2-enoyl-[acp] + NADH + H+ (R04724, EC 1.3.1.9). Catalysed by enoyl-[acyl-carrier protein] reductase / trans-2-enoyl-CoA reductase (NAD+): fabV.
Dodecanoyl-[acyl-carrier protein] + Malonyl-[acyl-carrier protein] => 3-Oxotetradecanoyl-[acp]. Dodecanoyl-[acyl-carrier protein] + Malonyl-[acyl-carrier protein] <=> 3-Oxotetradecanoyl-[acp] + CO2 + Acyl-carrier protein (R04726, EC 2.3.1.179). Catalysed by 3-oxoacyl-[acyl-carrier-protein] synthase II: fabF.
3-Oxotetradecanoyl-[acp] <=> (3R)-3-Hydroxytetradecanoyl-[acyl-carrier protein]. (3R)-3-Hydroxytetradecanoyl-[acyl-carrier protein] + NADP+ <=> 3-Oxotetradecanoyl-[acp] + NADPH + H+ (R04566, EC 1.1.1.100). Catalysed by 3-oxoacyl-[acyl-carrier protein] reductase: STRTU_001192, STRTU_001203, STRTU_001268, STRTU_001269, STRTU_001322, STRTU_001510, STRTU_004256, STRTU_005545, fabG, STRTU_005765.
trans-Tetradec-2-enoyl-[acp] <=> Tetradecanoyl-[acp]. Tetradecanoyl-[acp] + NAD+ <=> trans-Tetradec-2-enoyl-[acp] + NADH + H+ (R04966, EC 1.3.1.9). Catalysed by enoyl-[acyl-carrier protein] reductase / trans-2-enoyl-CoA reductase (NAD+): fabV.
Tetradecanoyl-[acp] + Malonyl-[acyl-carrier protein] => 3-Oxohexadecanoyl-[acp]. Tetradecanoyl-[acp] + Malonyl-[acyl-carrier protein] <=> 3-Oxohexadecanoyl-[acp] + CO2 + Acyl-carrier protein (R04968, EC 2.3.1.179). Catalysed by 3-oxoacyl-[acyl-carrier-protein] synthase II: fabF.
3-Oxohexadecanoyl-[acp] <=> (3R)-3-Hydroxypalmitoyl-[acyl-carrier protein]. (3R)-3-Hydroxypalmitoyl-[acyl-carrier protein] + NADP+ <=> 3-Oxohexadecanoyl-[acp] + NADPH + H+ (R04543, EC 1.1.1.100). Catalysed by 3-oxoacyl-[acyl-carrier protein] reductase: STRTU_001192, STRTU_001203, STRTU_001268, STRTU_001269, STRTU_001322, STRTU_001510, STRTU_004256, STRTU_005545, fabG, STRTU_005765.
trans-Hexadec-2-enoyl-[acp] <=> Hexadecanoyl-[acp]. Hexadecanoyl-[acp] + NAD+ <=> trans-Hexadec-2-enoyl-[acp] + NADH + H+ (R04969, EC 1.3.1.9). Catalysed by enoyl-[acyl-carrier protein] reductase / trans-2-enoyl-CoA reductase (NAD+): fabV.
Hexadecanoic acid => Palmitoyl-CoA. ATP + Hexadecanoic acid + CoA <=> AMP + Palmitoyl-CoA + Diphosphate (R01280, EC 6.2.1.3). Catalysed by long-chain-fatty-acid---CoA ligase: STRTU_000945, STRTU_001115, STRTU_003910, STRTU_004520, STRTU_004785, STRTU_005270, STRTU_005707, STRTU_006247.
Acyl-[acyl-carrier protein] + Malonyl-[acyl-carrier protein] => 3-Oxoacyl-[acyl-carrier protein]. Acyl-[acyl-carrier protein] + Malonyl-[acyl-carrier protein] <=> 3-Oxoacyl-[acyl-carrier protein] + CO2 + Acyl-carrier protein (R02768, EC 2.3.1.179). Catalysed by 3-oxoacyl-[acyl-carrier-protein] synthase II: fabF.
3-Oxoacyl-[acyl-carrier protein] <=> (3R)-3-Hydroxyacyl-[acyl-carrier protein]. (3R)-3-Hydroxyacyl-[acyl-carrier protein] + NADP+ <=> 3-Oxoacyl-[acyl-carrier protein] + NADPH + H+ (R02767, EC 1.1.1.100). Catalysed by 3-oxoacyl-[acyl-carrier protein] reductase: STRTU_001192, STRTU_001203, STRTU_001268, STRTU_001269, STRTU_001322, STRTU_001510, STRTU_004256, STRTU_005545, fabG, STRTU_005765.
trans-2,3-Dehydroacyl-[acyl-carrier protein] <=> Acyl-[acyl-carrier protein]. Acyl-[acyl-carrier protein] + NAD+ <=> trans-2,3-Dehydroacyl-[acyl-carrier protein] + NADH + H+ (R01403, EC 1.3.1.9). Catalysed by enoyl-[acyl-carrier protein] reductase / trans-2-enoyl-CoA reductase (NAD+): fabV.
Hexadecanoyl-[acp] + Malonyl-[acyl-carrier protein] => 3-Oxostearoyl-[acp]. Hexadecanoyl-[acp] + Malonyl-[acyl-carrier protein] <=> 3-Oxostearoyl-[acp] + Acyl-carrier protein + CO2 (R07762, EC 2.3.1.179). Catalysed by 3-oxoacyl-[acyl-carrier-protein] synthase II: fabF.
3-Oxostearoyl-[acp] <=> (3R)-3-Hydroxyoctadecanoyl-[acyl-carrier protein]. 3-Oxostearoyl-[acp] + NADPH + H+ <=> (3R)-3-Hydroxyoctadecanoyl-[acyl-carrier protein] + NADP+ (R07763, EC 1.1.1.100). Catalysed by 3-oxoacyl-[acyl-carrier protein] reductase: STRTU_001192, STRTU_001203, STRTU_001268, STRTU_001269, STRTU_001322, STRTU_001510, STRTU_004256, STRTU_005545, fabG, STRTU_005765.
Octadecanoyl-[acyl-carrier protein] => Oleoyl-[acyl-carrier protein]. Octadecanoyl-[acyl-carrier protein] + 2 Reduced ferredoxin + Oxygen + 2 H+ <=> Oleoyl-[acyl-carrier protein] + 2 Oxidized ferredoxin + 2 H2O (R03370, EC 1.14.19.2). Catalysed by acyl-[acyl-carrier protein] desaturase: STRTU_004705.
Hexadecanoyl-[acp] => Hexadecenoyl-[acyl-carrier protein]. Hexadecanoyl-[acp] + 2 Reduced ferredoxin + Oxygen + 2 H+ <=> Hexadecenoyl-[acyl-carrier protein] + 2 Oxidized ferredoxin + 2 H2O (R08161, EC 1.14.19.2). Catalysed by acyl-[acyl-carrier protein] desaturase: STRTU_004705.
Long-chain fatty acid => Long-chain acyl-CoA. ATP + Long-chain fatty acid + CoA <=> AMP + Diphosphate + Long-chain acyl-CoA (R00390, EC 6.2.1.3). Catalysed by long-chain-fatty-acid---CoA ligase: STRTU_000945, STRTU_001115, STRTU_003910, STRTU_004520, STRTU_004785, STRTU_005270, STRTU_005707, STRTU_006247.

## Other genes on the map
STRTU_000462: acyl carrier protein [K02078]
STRTU_000889: acyl carrier protein [K02078]
STRTU_001459: acyl carrier protein [K02078]
STRTU_004942: acyl carrier protein [K02078]
STRTU_006617: SDR family oxidoreductase [K28220; EC 1.1.-.-]

Name of this pathway: Fatty acid biosynthesis - Streptomyces tubercidicus
KEGG pathway stud00061
Class: Metabolism > Lipid metabolism

## Modules complete in this genome
beta-Oxidation, acyl-CoA synthesis (M00086)
